A KEGG organism pathway
Organism: Moorella thermoacetica ATCC 39073 (Prokaryotes > Bacteria > Clostridia > Neomoorella)
Genes are placed on KEGG's reference pathway by orthology. The organism may not use every step.

## Reaction sequence 1
1. Pantothenate => D-4'-Phosphopantothenate. ATP + Pantothenate <=> ADP + D-4'-Phosphopantothenate (R03018, EC 2.7.1.33). Catalysed by type III pantothenate kinase: Moth_0146.
2. D-4'-Phosphopantothenate => (R)-4'-Phosphopantothenoyl-L-cysteine. CTP + D-4'-Phosphopantothenate + L-Cysteine <=> CMP + Diphosphate + (R)-4'-Phosphopantothenoyl-L-cysteine (R04231, EC 6.3.2.5). Catalysed by phosphopantothenoylcysteine decarboxylase / phosphopantothenate---cysteine ligase: Moth_0893.
3. (R)-4'-Phosphopantothenoyl-L-cysteine => Pantetheine 4'-phosphate. (R)-4'-Phosphopantothenoyl-L-cysteine <=> Pantetheine 4'-phosphate + CO2 (R03269, EC 4.1.1.36). Catalysed by phosphopantothenoylcysteine decarboxylase / phosphopantothenate---cysteine ligase: Moth_0893.
4. Pantetheine 4'-phosphate <=> Dephospho-CoA. ATP + Pantetheine 4'-phosphate <=> Diphosphate + Dephospho-CoA (R03035, EC 2.7.7.3). Catalysed by pantetheine-phosphate adenylyltransferase: Moth_1871.
5. Dephospho-CoA => CoA. ATP + Dephospho-CoA <=> ADP + CoA (R00130, EC 2.7.1.24). Catalysed by dephospho-CoA kinase: Moth_1838.

## Reaction sequence 2 (genes listed for only part of it)
1. L-Valine <=> 3-Methyl-2-oxobutanoic acid. L-Valine + 2-Oxoglutarate <=> 3-Methyl-2-oxobutanoic acid + L-Glutamate (R01214, EC 2.6.1.42). Catalysed by branched-chain amino acid aminotransferase: Moth_2260.
2. 3-Methyl-2-oxobutanoic acid => 2-Dehydropantoate. 5,10-Methylenetetrahydrofolate + 3-Methyl-2-oxobutanoic acid + H2O <=> Tetrahydrofolate + 2-Dehydropantoate (R01226, EC 2.1.2.11). Catalysed by 3-methyl-2-oxobutanoate hydroxymethyltransferase: Moth_0121.
3. 2-Dehydropantoate <=> (R)-Pantoate. Reaction R02472. No gene is listed for this step.
4. New starting compound: L-Aspartate => beta-Alanine. L-Aspartate <=> beta-Alanine + CO2 (R00489, EC 4.1.1.11). Catalysed by aspartate 1-decarboxylase: Moth_0142.
5. (R)-Pantoate + beta-Alanine => Pantothenate. ATP + (R)-Pantoate + beta-Alanine <=> AMP + Diphosphate + Pantothenate (R02473, EC 6.3.2.1). Catalysed by pantoate--beta-alanine ligase: Moth_0141.

## Further reactions
  CoA + Apo-[acyl-carrier protein] => Acyl-carrier protein + Adenosine 3',5'-bisphosphate. CoA + Apo-[acyl-carrier protein] <=> Adenosine 3',5'-bisphosphate + Acyl-carrier protein (R01625, EC 2.7.8.7). Catalysed by holo-[acyl-carrier protein] synthase: Moth_2169.
  Pyruvate => (S)-2-Acetolactate. (S)-2-Acetolactate + CO2 <=> 2 Pyruvate (R00226, EC 2.2.1.6). Catalysed by acetolactate synthase I/II/III large subunit: Moth_2256, Moth_2258; acetolactate synthase I/III small subunit: Moth_2257.
  (S)-2-Acetolactate => (R)-2,3-Dihydroxy-3-methylbutanoate. (R)-2,3-Dihydroxy-3-methylbutanoate + NADP+ <=> (S)-2-Acetolactate + NADPH + H+ (R04439, EC 1.1.1.86). Catalysed by ketol-acid reductoisomerase: Moth_1350.
  (R)-2,3-Dihydroxy-3-methylbutanoate => 3-Methyl-2-oxobutanoic acid. (R)-2,3-Dihydroxy-3-methylbutanoate <=> 3-Methyl-2-oxobutanoic acid + H2O (R04441, EC 4.2.1.9). Catalysed by dihydroxy-acid dehydratase: Moth_2259.
  5,6-Dihydrouracil => 3-Ureidopropionate. 5,6-Dihydrouracil + H2O <=> 3-Ureidopropionate (R02269, EC 3.5.2.2). Catalysed by dihydropyrimidinase: Moth_1997.
  Pantetheine => Pantetheine 4'-phosphate. ATP + Pantetheine <=> ADP + Pantetheine 4'-phosphate (R02971, EC 2.7.1.33). Catalysed by type III pantothenate kinase: Moth_0146.
  N-((R)-Pantothenoyl)-L-cysteine => (R)-4'-Phosphopantothenoyl-L-cysteine. ATP + N-((R)-Pantothenoyl)-L-cysteine <=> ADP + (R)-4'-Phosphopantothenoyl-L-cysteine (R04391, EC 2.7.1.33). Catalysed by type III pantothenate kinase: Moth_0146.

The pathway described above: Pantothenate and CoA biosynthesis - Moorella thermoacetica ATCC 39073
KEGG pathway mta00770
Class: Metabolism > Metabolism of cofactors and vitamins

## Modules complete in this genome
  Valine/isoleucine biosynthesis, pyruvate => valine / 2-oxobutanoate => isoleucine (M00019)
  Coenzyme A biosynthesis, pantothenate => CoA (M00120)
